Carbon fixation pathways in prokaryotes - Neorhizobium petrolearium
KEGG pathway npm00720
Organism: Neorhizobium petrolearium (Prokaryotes > Bacteria > Alphaproteobacteria > Neorhizobium)
The steps and any description are KEGG's general ones. This genome's genes are matched to them by orthology.
Class: Metabolism > Energy metabolism

Carbon fixation is an important pathway for autotrophs living in various environments. Plants and cyanobacteria fix CO2 as organic compounds using solar energy mainly by the reductive pentose phosphate cycle (also called Calvin cycle, Calvin-Benson cycle, or Calvin-Benson-Bassham cycle). There are, at least, five additional carbon fixation pathways known to exist in autotrophic bacteria and archaea, which differ in reducing compounds, energy source, and oxygen sensitivity of enzymes. (i) The reductive citric acid cycle (Arnon-Buchanan cycle) is found in microaerophiles and anaerobes, such as green sulfur bacteria. In one complete turn of this cycle, four molecules of CO2 are fixed by the enzymes that are sensitive to oxygen, resulting in the production of one molecule of oxaloacetate, which is itself an intermediate of the cycle. (ii) The reductive acetyl-CoA pathway (Wood-Ljungdahl pathway) is found in strictly anaerobic bacteria and archaea (Proteobacteria, Planctomycetes, Spirochaetes, and Euryarchaeota), some of which are methane-forming. A bifunctional enzyme, carbon monoxide dehydrogenase/acetyl-CoA synthase, catalyzes the reactions from CO2 to CO and from CO2 to a methyl group, and then to generate acetyl-CoA. (iii) The 3-hydroxypropionate bicycle is found in some green non-sulphur bacteria of the family Chloroflexaceae. In one complete turn of this bicycle, three molecules of bicarbonate are converted into one molecule of pyruvate. In addition, this bicycle provides the secondary benefit of useful intermediates for biosynthesis: acetyl-CoA, glyoxylate, and succinyl-CoA. (iv) The hydroxypropionate-hydroxybutyrate cycle is found in aerobic Crenarchaeota, Acidianus, Metallosphaera, and Sulfolobales. Some of the intermediates and the carboxylation reactions are the same as in the 3-hydroxypropionate bicycle. One complete turn of this cycle generates two molecules of acetyl-CoA, one of which is reutilized in the the cycle and the other is removed for cell material biosynthesis. (v) The dicarboxylate-hydroxybutyrate cycle was named after its intermediates: succinate (a kind of dicarboxylate) and hydroxybutyrate. This cycle has been found only in Ignicoccus hospitals, a strictly anaerobic hyperthermophilic archaea. Recent genome study suggests that this cycle may exist in Desulfurococcales (to which Ignicoccus belongs) and Thermoproteales (a taxon close to the origin of archaea). The first half of the cycle, from acetyl-CoA to succinate-CoA, corresponds to the reductive citric acid cycle and the latter half of the cycle, from succinate-CoA to two molecules of acetyl-CoA, corresponds to the hydroxypropionate-hydroxybutyrate cycle.

Reductive citrate cycle (Arnon-Buchanan cycle) (module M00173, partly present)
Step 1: Acetyl-CoA => Pyruvate. Reaction R01196 or R10866. No gene is listed for this step.
Step 2: Pyruvate => Phosphoenolpyruvate. ATP + Pyruvate + H2O <=> AMP + Phosphoenolpyruvate + Orthophosphate (R00199, EC 2.7.9.2). Catalysed by pyruvate, water dikinase: ppsA (QEO92_18495). Alternatively: ATP + Pyruvate + Orthophosphate <=> AMP + Phosphoenolpyruvate + Diphosphate (R00206, EC 2.7.9.1). Catalysed by pyruvate, orthophosphate dikinase: ppdK (QEO92_03075).
Step 3: Phosphoenolpyruvate => Oxaloacetate. Reaction R00345. No gene is listed for this step.
* Alternative to steps 2-3: Pyruvate => Oxaloacetate. ATP + Pyruvate + HCO3- <=> ADP + Orthophosphate + Oxaloacetate (R00344, EC 6.4.1.1). Catalysed by pyruvate carboxylase: pyc (QEO92_21995).
Step 4: Oxaloacetate => (S)-Malate. (S)-Malate + NAD+ <=> Oxaloacetate + NADH + H+ (R00342, EC 1.1.1.37). Catalysed by malate dehydrogenase: mdh (QEO92_21350).
Step 5: (S)-Malate <=> Fumarate. (S)-Malate <=> Fumarate + H2O (R01082, EC 4.2.1.2). Catalysed by fumarate hydratase, class II: fumC (QEO92_09215).
Step 6: Fumarate <=> Succinate. Quinone + Succinate <=> Hydroquinone + Fumarate (R02164, EC 1.3.5.1). Catalysed by succinate dehydrogenase flavoprotein subunit: sdhA (QEO92_21375); succinate dehydrogenase iron-sulfur subunit: QEO92_21365; succinate dehydrogenase cytochrome b subunit: sdhC (QEO92_21385); succinate dehydrogenase membrane anchor subunit: sdhD (QEO92_21380).
Step 7: Succinate => Succinyl-CoA. ATP + Succinate + CoA <=> ADP + Orthophosphate + Succinyl-CoA (R00405, EC 6.2.1.5). Catalysed by succinyl-CoA synthetase alpha subunit: sucD (QEO92_21340); succinyl-CoA synthetase beta subunit: sucC (QEO92_21345).
Step 8: Succinyl-CoA => 2-Oxoglutarate. Reaction R01197. No gene is listed for this step.
Step 9: 2-Oxoglutarate => Isocitrate. Isocitrate + NADP+ <=> 2-Oxoglutarate + CO2 + NADPH + H+ (R00267, EC 1.1.1.42). Catalysed by isocitrate dehydrogenase: QEO92_08305.
Step 10: Isocitrate => cis-Aconitate. Isocitrate <=> cis-Aconitate + H2O (R01900, EC 4.2.1.3). Catalysed by aconitate hydratase: acnA (QEO92_14670), acnA (QEO92_21625).
Step 11: cis-Aconitate => Citrate. Citrate <=> cis-Aconitate + H2O (R01325, EC 4.2.1.3). Catalysed by aconitate hydratase: acnA.
Step 12: Citrate => (3S)-Citryl-CoA. Reaction R01322. No gene is listed for this step.
Step 13: (3S)-Citryl-CoA => Oxaloacetate + Acetyl-CoA. Reaction R00354. No gene is listed for this step.

Further reactions
* Acetyl-CoA => Malonyl-CoA. ATP + Acetyl-CoA + HCO3- <=> ADP + Orthophosphate + Malonyl-CoA (R00742, EC 6.4.1.2). Catalysed by acetyl-CoA carboxylase, biotin carboxylase subunit: accC (QEO92_06845); acetyl-CoA carboxylase carboxyl transferase subunit alpha: QEO92_20800; acetyl-CoA carboxylase carboxyl transferase subunit beta: accD (QEO92_23690); acetyl-CoA carboxylase biotin carboxyl carrier protein: accB (QEO92_06850).
* (S)-Methylmalonyl-CoA => (R)-Methylmalonyl-CoA. (R)-Methylmalonyl-CoA <=> (S)-Methylmalonyl-CoA (R02765, EC 5.1.99.1). Catalysed by methylmalonyl-CoA/ethylmalonyl-CoA epimerase: mce (QEO92_06610).
* (R)-Methylmalonyl-CoA <=> Succinyl-CoA (R00833, EC 5.4.99.2). Catalysed by methylmalonyl-CoA mutase: scpA (QEO92_24975).
* Acetoacetyl-CoA => Acetyl-CoA. 2 Acetyl-CoA <=> CoA + Acetoacetyl-CoA (R00238, EC 2.3.1.9). Catalysed by acetyl-CoA C-acetyltransferase: QEO92_01045, QEO92_21940, QEO92_22100.
* Formate + Tetrahydrofolate => 10-Formyltetrahydrofolate. Tetrahydrofolate + Formate + ATP <=> ADP + Orthophosphate + 10-Formyltetrahydrofolate (R00943, EC 6.3.4.3). Catalysed by formate--tetrahydrofolate ligase: QEO92_12810.
* 10-Formyltetrahydrofolate => 5,10-Methenyltetrahydrofolate. 5,10-Methenyltetrahydrofolate + H2O <=> 10-Formyltetrahydrofolate + H+ (R01655, EC 3.5.4.9). Catalysed by methylenetetrahydrofolate dehydrogenase (NADP+) / methenyltetrahydrofolate cyclohydrolase: folD (QEO92_01615).
* 5,10-Methenyltetrahydrofolate => 5,10-Methylenetetrahydrofolate. 5,10-Methylenetetrahydrofolate + NADP+ <=> 5,10-Methenyltetrahydrofolate + NADPH (R01220, EC 1.5.1.5). Catalysed by methylenetetrahydrofolate dehydrogenase (NADP+) / methenyltetrahydrofolate cyclohydrolase: folD.
* 5,10-Methylenetetrahydrofolate => 5-Methyltetrahydrofolate. 5-Methyltetrahydrofolate + NAD+ <=> 5,10-Methylenetetrahydrofolate + NADH + H+ (R07168, EC 1.5.1.54). Catalysed by methylenetetrahydrofolate reductase (NADH): metF (QEO92_11350), QEO92_22215.
* Acetyl phosphate <=> Acetate. ATP + Acetate <=> ADP + Acetyl phosphate (R00315, EC 2.7.2.1). Catalysed by acetate kinase: QEO92_10930.
* Acetate => Acetyl-CoA. ATP + Acetate + CoA <=> AMP + Diphosphate + Acetyl-CoA (R00235, EC 6.2.1.1). Catalysed by acetyl-CoA synthetase: QEO92_20515, acs (QEO92_23515).

Compounds on the reference map, across all species
CO2; Pyruvate; Acetyl-CoA; 2-Oxoglutarate; Acetate; Oxaloacetate; Succinate; Glyoxylate; Formate; Phosphoenolpyruvate; Malonyl-CoA; Succinyl-CoA; Propanoyl-CoA; Tetrahydrofolate; Fumarate; 5,10-Methylenetetrahydrofolate; (S)-Malate; Citrate; 3-Oxopropanoate; Acetyl phosphate; Succinate semialdehyde; 10-Formyltetrahydrofolate; CO; HCO3-; Isocitrate; Acetoacetyl-CoA; cis-Aconitate; 5-Methyltetrahydrofolate; 5,10-Methenyltetrahydrofolate; (3S)-Citryl-CoA; (S)-Methylmalonyl-CoA; Crotonoyl-CoA; Propenoyl-CoA; 4-Hydroxybutanoic acid; (3S)-Citramalyl-CoA; 3-Hydroxypropanoate; (S)-3-Hydroxybutanoyl-CoA; (R)-Methylmalonyl-CoA; L-Malyl-CoA; 3-Hydroxypropionyl-CoA; L-erythro-3-Methylmalyl-CoA; 2-Methylfumaryl-CoA; 4-Hydroxybutyryl-CoA; 3-Methylfumaryl-CoA

Related pathways
* Carbon fixation by Calvin cycle
